EMBL GEMs Corynebacterium auriscanis CIP 106629: Oxidative Phosphorylation
Organism: Corynebacterium auriscanis CIP 106629
8 reactions and 10 genes.
The model file names no subsystems; reactions are grouped by the subsystem or pathway that their identifiers have in BiGG, VMH, KEGG or MetaCyc, so a group may be only a fragment of its pathway.

1. ATP synthase (four protons for one ATP) (periplasm) (ATPS4rpp), EC 3.6.3.14
   ADP [cytosol] + Phosphate [cytosol] + 4 H+ [periplasm] => ATP [cytosol] + 3 H+ [cytosol] + H2O [cytosol]

2. Cytochrome oxidase bo3 (ubiquinol-8: 4 protons) (periplasm) (CYTBO3_4pp)
   4 H+ [cytosol] + 0.5 O2 [cytosol] + Ubiquinol-8 [cytosol] => H2O [cytosol] + Ubiquinone-8 [cytosol] + 4 H+ [periplasm]

3. L-Lactate dehydrogenase (ubiquinone) (L_LACD2), EC 1.1.2.3
   L-Lactate + Ubiquinone-8 => Pyruvate + Ubiquinol-8  (cytosol)
   Genes: CAURIC_RS10905 and WP_035115563.1 and WP_084588225.1

4. L-Lactate dehydrogenase (menaquinone) (L_LACD3), EC 1.1.2.3
   L-Lactate + Menaquinone 8 => Menaquinol 8 + Pyruvate  (cytosol)
   Genes: CAURIC_RS10905 and WP_035115563.1 and WP_084588225.1

5. QRr
   H+ + NADPH + Ubiquinone => NADP+ + Ubiquinol  (cytosol)
   Genes: CAURIC_RS10655

6. Thioredoxin reductase (NADPH) (TRDR), EC 1.8.1.9
   H+ + NADPH + Oxidized thioredoxin => NADP+ + Reduced thioredoxin  (cytosol)
   Genes: ahpF or trxA or WP_084588237.1

7. CYO1a
   2 H+ [cytosol] + 2 Ferricytochrome c [cytosol] + Ubiquinol [cytosol] => 2 H+ [extracellular space] + 2 Ferrocytochrome c C42H53FeN8O6S2 [cytosol] + Ubiquinone [cytosol]
   Genes: qcrB and qcrA and qcrC

8. CYO1b
   0.5 O2 + 2 Ferrocytochrome c C42H53FeN8O6S2 => H2O + 2 Ferricytochrome c  (cytosol)

Genes: qcrB, qcrA, qcrC, CAURIC_RS10905, WP_035115563.1, WP_084588225.1, CAURIC_RS10655, ahpF, trxA, WP_084588237.1